L-methionine biosynthesis via salvage pathway in Puccinia coronata f. sp. avenae

Class: Amino-acid biosynthesis. Proteins placed by automatic annotation (unreviewed entries).

Sub-pathway: S-methyl-5-thio-alpha-D-ribose 1-phosphate from S-methyl-5'-thioadenosine (phosphorylase route)
Step 1 of 1: S-methyl-5'-thioadenosine phosphorylase (EC 2.4.2.28). Genes: PCANC_09568 (A0A2N5TBM1)
  S-methyl-5'-thioadenosine + phosphate = 5-(methylsulfanyl)-alpha-D-ribose 1-phosphate + adenine [RHEA:11852]

Sub-pathway: L-methionine from S-methyl-5-thio-alpha-D-ribose 1-phosphate
Step 2 of 6: methylthioribulose 1-phosphate dehydratase (EC 4.2.1.109). Genes: MDE1 (PCANC_24629, A0A2N5TNB7)
  5-(methylsulfanyl)-D-ribulose 1-phosphate = 5-methylsulfanyl-2,3-dioxopentyl phosphate + H2O [RHEA:15549]
Step 5 of 6: acireductone dioxygenase (Ni(2+)-requiring) (EC 1.13.11.53); acireductone dioxygenase (Fe(2+)-requiring) (EC 1.13.11.54). Genes: ADI1 (PCANC_15455, A0A2N5SA03)
  1,2-dihydroxy-5-(methylsulfanyl)pent-1-en-3-one + O2 = 3-(methylsulfanyl)propanoate + CO + formate + 2 H(+) [RHEA:14161]
  1,2-dihydroxy-5-(methylsulfanyl)pent-1-en-3-one + O2 = 4-methylsulfanyl-2-oxobutanoate + formate + 2 H(+) [RHEA:24504]
